Organism: Brassica oleracea
Source: MapMan bin assignment (PLAZA 5.0)

Genes assigned to this bin (11):
BolC9t58041H, BolC8t52175H, BolC5t30143H, BolC8t47776H, BolC5t34203H, BolC3t18891H, BolC8t49997H, BolC8t52016H, BolC6t38116H, BolC7t40587H, BolC8t52222H

MapMan bin: Chromatin organisation > DNA methylation > RNA-directed DNA methylation (RdDM) pathway > regulatory protein (IDN/IDP)
Identifier: 12.5.1.4
Parent bin: Chromatin organisation > DNA methylation > RNA-directed DNA methylation (RdDM) pathway
